EMBL GEMs Microvirgula aerodenitrificans DSM 15089: Transport, Outer Membrane
Organism: Microvirgula aerodenitrificans DSM 15089
30 reactions and 9 genes.
The model file names no subsystems; reactions are grouped by the subsystem or pathway that their identifiers have in BiGG, VMH, KEGG or MetaCyc, so a group may be only a fragment of its pathway.

1. 3OXOADPt LPAREN ex RPAREN
   3-Oxoadipate [extracellular space] <=> 3-Oxoadipate [periplasm]

2. 4-Hydroxybenzoate transport (extracellular)
   4-Hydroxybenzoate [extracellular space] <=> 4-Hydroxybenzoate [periplasm]
   Genes: WP_036386701.1

3. Arsenate transporter (extracellular to periplasm)
   Arsenate [extracellular space] <=> Arsenate [periplasm]
   Genes: WP_036386701.1

4. Benzoate transport via diffusion (extracellular to periplasm)
   Benzoate [extracellular space] <=> Benzoate [periplasm]
   Genes: WP_036386701.1

5. CHOLS LPAREN ex RPAREN
   Choline sulfate [extracellular space] <=> Choline sulfate [periplasm]
   Genes: WP_028500079.1

6. Chloramphenicol transport via TolC system
   Chloramphenicol [periplasm] + H+ [periplasm] => H+ [cytosol] + Chloramphenicol [extracellular space]
   Genes: (WP_028497783.1 and WP_028497784.1 and WP_084299781.1) or (WP_028497784.1 and WP_028499596.1 and WP_084299781.1)

7. Cromate transport via diffusion (extracellular to periplasm)
   Chromate [extracellular space] <=> Chromate [periplasm]
   Genes: WP_036386701.1

8. Fatty acid (dodecanoate) transport via facilitated irreversible diffusion (extracellular to periplasm)
   Dodecanoate (n-C12:0) [extracellular space] => Dodecanoate (n-C12:0) [periplasm]
   Genes: WP_028499754.1 or WP_084300005.1

9. Doxorubicin transport via TolC system
   Doxorubicin [periplasm] + H+ [periplasm] => H+ [cytosol] + Doxorubicin [extracellular space]
   Genes: (WP_028497783.1 and WP_028497784.1 and WP_084299781.1) or (WP_028497784.1 and WP_028499596.1 and WP_084299781.1)

10. Fusidic acid transport via TolC system
   Fusidic acid [periplasm] + H+ [periplasm] => H+ [cytosol] + Fusidic acid [extracellular space]
   Genes: (WP_028497783.1 and WP_028497784.1 and WP_084299781.1) or (WP_028497784.1 and WP_028499596.1 and WP_084299781.1)

11. Guanine transport via diffusion (extracellular to periplasm)
   Guanine [extracellular space] <=> Guanine [periplasm]
   Genes: WP_036386701.1

12. Hexadecanoate transport via facilitated irreversible diffusion (extracellular to periplasm)
   Hexadecanoate (n-C16:0) [extracellular space] => Hexadecanoate (n-C16:0) [periplasm]
   Genes: WP_028499754.1 or WP_084300005.1

13. Hexadecenoate transport via facilitated irreversible diffusion (extracellular to periplasm)
   Hexadecenoate (n-C16:1) [extracellular space] => Hexadecenoate (n-C16:1) [periplasm]
   Genes: WP_028499754.1 or WP_084300005.1

14. 4-hydroxyphenylacetate transport via diffusion (extracellular to periplasm)
   4-Hydroxyphenylacetate [extracellular space] <=> 4-Hydroxyphenylacetate [periplasm]
   Genes: WP_028497635.1

15. Isobutyrate transport via diffusion (extracellular to periplasm)
   Isobutyrate [extracellular space] <=> Isobutyrate [periplasm]
   Genes: WP_036386701.1

16. KDO(2)-lipid IV A transport via vector (periplasm to extracellular)
   KDO(2)-lipid IV(A) [periplasm] => KDO(2)-lipid IV(A) [extracellular space]

17. L-cysteate transport via ABC system  (extracellular to periplasm)
   L-Cysteate [extracellular space] <=> L-Cysteate [periplasm]
   Genes: WP_036386701.1

18. Minocycline transport via TolC system
   H+ [periplasm] + Minocycline [periplasm] => H+ [cytosol] + Minocycline [extracellular space]
   Genes: (WP_028497783.1 and WP_028497784.1 and WP_084299781.1) or (WP_028497784.1 and WP_028499596.1 and WP_084299781.1)

19. Octadecanoate transport via facilitated irreversible diffusion (extracellular to periplasm)
   Octadecanoate (n-C18:0) [extracellular space] => Octadecanoate (n-C18:0) [periplasm]
   Genes: WP_028499754.1 or WP_084300005.1

20. Octadecenoate (n-C18:1) transport via facilitated irreversible diffusion (extracellular to periplasm)
   Octadecenoate (n-C18:1) [extracellular space] => Octadecenoate (n-C18:1) [periplasm]
   Genes: WP_028499754.1 or WP_084300005.1

21. Oxalate:Formate antiporter (extracellular to periplasm)
   Oxalate [extracellular space] <=> Oxalate [periplasm]
   Genes: WP_036386701.1

22. Salmochelin S4 Fe III transport via ton system extracellular
   H+ [periplasm] + Salmochelin-S4-Fe-III [extracellular space] => H+ [cytosol] + Salmochelin-S4-Fe-III [periplasm]

23. Toluene  outer membrane porin transport
   Toluene [extracellular space] <=> Toluene [periplasm]
   Genes: WP_036386701.1

24. Tetradecanoate transport via facilitated irreversible diffusion (extracellular to periplasm)
   Tetradecanoate (n-C14:0) [extracellular space] => Tetradecanoate (n-C14:0) [periplasm]
   Genes: WP_028499754.1 or WP_084300005.1

25. Tetradecenoate transport via facilitated irreversible diffusion (extracellular to periplasm)
   Tetradecenoate (n-C14:1) [extracellular space] => Tetradecenoate (n-C14:1) [periplasm]
   Genes: WP_028499754.1 or WP_084300005.1

26. Tetracycline transport via TolC system
   H+ [periplasm] + Tetracycline [periplasm] => H+ [cytosol] + Tetracycline [extracellular space]
   Genes: (WP_028497783.1 and WP_028497784.1 and WP_084299781.1) or (WP_028497784.1 and WP_028499596.1 and WP_084299781.1)

27. Novobiocin transport via diffusion (extracellular to periplasm)
   Novobiocin [extracellular space] <=> Novobiocin [periplasm]
   Genes: none (spontaneous)

28. Novobiocin transport via TolC system
   H+ [periplasm] + Novobiocin [periplasm] => H+ [cytosol] + Novobiocin [extracellular space]
   Genes: (WP_028497783.1 and WP_028497784.1 and WP_084299781.1) or (WP_028497784.1 and WP_028499596.1 and WP_084299781.1)

29. Rifampin transport via diffusion (extracellular to periplasm)
   Rifampin [extracellular space] <=> Rifampin [periplasm]
   Genes: none (spontaneous)

30. Rifampin transport via TolC system
   H+ [periplasm] + Rifampin [periplasm] => H+ [cytosol] + Rifampin [extracellular space]
   Genes: (WP_028497783.1 and WP_028497784.1 and WP_084299781.1) or (WP_028497784.1 and WP_028499596.1 and WP_084299781.1)